Organism: Allofranklinella schreckenbergeri. Proteins placed by automatic annotation (unreviewed entries).

Member: UDP-N-acetylglucosamine diphosphorylase (EC 2.7.7.23); glucosamine-1-phosphate N-acetyltransferase (EC 2.3.1.157). Genes: glmU (EBQ25_02605, A0A3M6QIB8)
  N-acetyl-alpha-D-glucosamine 1-phosphate + UTP + H(+) = UDP-N-acetyl-alpha-D-glucosamine + diphosphate [RHEA:13509]
  alpha-D-glucosamine 1-phosphate + acetyl-CoA = N-acetyl-alpha-D-glucosamine 1-phosphate + CoA + H(+) [RHEA:13725]
Member: UDP-3-O-(3-hydroxymyristoyl)glucosamine N-acyltransferase (EC 2.3.1.191). Genes: lpxD (EBQ25_06120, A0A3M6QAU5)
  a UDP-3-O-[(3R)-3-hydroxyacyl]-alpha-D-glucosamine + a (3R)-hydroxyacyl-[ACP] = a UDP-2-N,3-O-bis[(3R)-3-hydroxyacyl]-alpha-D-glucosamine + holo-[ACP] + H(+) [RHEA:53836]
Member: lipid-A-disaccharide synthase (EC 2.4.1.182). Genes: lpxB (EBQ25_06135, A0A3M6QC84)
  a lipid X + a UDP-2-N,3-O-bis[(3R)-3-hydroxyacyl]-alpha-D-glucosamine = a lipid A disaccharide + UDP + H(+) [RHEA:67828]

Pathway: LPS lipid A biosynthesis (bacterial outer membrane biogenesis) in Allofranklinella schreckenbergeri.
